Hypericibacter-adhaerens (paromita98/RECONSTRUCTION-OF-GENOME-SCALE-METABOLIC-MODEL): L-isoleucine biosynthesis IV
Organism: Hypericibacter adhaerens
19 reactions and 13 genes.

1. Propanoate:CoA ligase (AMP-forming) (rxn00674_c0), EC 6.2.1.17
   ATP + CoA + Propionate => PPi + H+ + AMP + Propionyl-CoA  (cytosol)
   Genes: NZ_CP042582_1_4419773_4417914 or NZ_CP042582_1_5735151_5733220

2. L-Leucine:2-oxoglutarate aminotransferase (rxn00806_c0), EC 2.6.1.42
   2-Oxoglutarate + L-Leucine <=> L-Glutamate + 4MOP  (cytosol)
   Genes: NZ_CP042582_1_1066852_1067685

3. L-Valine:2-oxoglutarate aminotransferase (rxn00903_c0), EC 2.6.1.42
   2-Oxoglutarate + L-Valine <=> L-Glutamate + 3-Methyl-2-oxobutanoate  (cytosol)
   Genes: NZ_CP042582_1_1066852_1067685

4. L-Isoleucine:2-oxoglutarate aminotransferase (rxn01575_c0), EC 2.6.1.42
   2-Oxoglutarate + L-Isoleucine <=> L-Glutamate + 3MOP  (cytosol)
   Genes: NZ_CP042582_1_1066852_1067685

5. 2,3-Dihydroxy-3-methylbutanoate hydro-lyase (rxn00898_c0), EC 4.2.1.9
   2,3-Dihydroxy-isovalerate => H2O + 3-Methyl-2-oxobutanoate  (cytosol)
   Genes: NZ_CP042582_1_2320222_2321865 or NZ_CP042582_1_3165393_3163669 or NZ_CP042582_1_4397111_4395276

6. ATP:propanoate adenylyltransferase (rxn00986_c0), EC 6.2.1.17
   ATP + Propionate => PPi + Propionyladenylate  (cytosol)
   Genes: NZ_CP042582_1_4419773_4417914 or NZ_CP042582_1_5735151_5733220

7. Propionyladenylate:CoA propionyltransferase (rxn00675_c0), EC 6.2.1.17
   CoA + Propionyladenylate => H+ + AMP + Propionyl-CoA  (cytosol)
   Genes: NZ_CP042582_1_4419773_4417914 or NZ_CP042582_1_5735151_5733220

8. 2-oxobutanoate:ferredoxin 2-oxidoreductase (CoA-propionylating) (rxn05940_c0), EC 1.2.7.1, 1.2.7.2
   CoA + 2-Oxobutyrate + 2 Oxidizedferredoxin => H+ + CO2 + Propionyl-CoA + 2 Reducedferredoxin  (cytosol)

9. (R)-2,3-Dihydroxy-3-methylbutanoate hydro-lyase (rxn15467_c0), EC 4.2.1.9
   (2R)-2,3-dihydroxy-3-methylbutanoate => H2O + 3-Methyl-2-oxobutanoate  (cytosol)
   Genes: NZ_CP042582_1_2320222_2321865 or NZ_CP042582_1_3165393_3163669 or NZ_CP042582_1_4397111_4395276

10. pyruvate:pyruvate acetaldehydetransferase (decarboxylating) (rxn00003_c0), EC 2.2.1.6, 4.1.3.18
   H+ + 2 Pyruvate => CO2 + ALCTT  (cytosol)
   Genes: NZ_CP042582_1_1011603_1009966 or NZ_CP042582_1_1336927_1335323 or NZ_CP042582_1_1374191_1375942 or NZ_CP042582_1_2147610_2146015 or NZ_CP042582_1_2844001_2845590

11. 2-Acetolactate pyruvate-lyase (carboxylating) (rxn02185_c0), EC 2.2.1.6, 4.1.3.18
   ALCTT + TPP <=> Pyruvate + 2-Hydroxyethyl-ThPP  (cytosol)
   Genes: NZ_CP042582_1_1011603_1009966 or NZ_CP042582_1_1336927_1335323 or NZ_CP042582_1_1374191_1375942 or NZ_CP042582_1_2147610_2146015 or NZ_CP042582_1_2844001_2845590

12. pyruvate:thiamin diphosphate acetaldehydetransferase (decarboxylating) (rxn00011_c0), EC 2.2.1.6, 4.1.3.18
   H+ + Pyruvate + TPP => CO2 + 2-Hydroxyethyl-ThPP  (cytosol)
   Genes: (NZ_CP042582_1_1011603_1009966 or NZ_CP042582_1_1336927_1335323 or NZ_CP042582_1_1374191_1375942 or NZ_CP042582_1_2147610_2146015 or NZ_CP042582_1_2844001_2845590) and NZ_CP042582_1_2492774_2493724

13. (S)-2-Aceto-2-hydroxybutanoate pyruvate-lyase (carboxylating) (rxn03194_c0), EC 2.2.1.6, 4.1.3.18
   2-Hydroxyethyl-ThPP + 2-Oxobutyrate <=> TPP + 2-Aceto-2-hydroxybutanoate  (cytosol)
   Genes: NZ_CP042582_1_1011603_1009966 or NZ_CP042582_1_1336927_1335323 or NZ_CP042582_1_1374191_1375942 or NZ_CP042582_1_2147610_2146015 or NZ_CP042582_1_2844001_2845590

14. (S)-2-Acetolactate pyruvate-lyase (carboxylating) (rxn15491_c0), EC 2.2.1.6, 4.1.3.18
   TPP + (2S)-2-hydroxy-2-methyl-3-oxobutanoate <=> Pyruvate + 2-Hydroxyethyl-ThPP  (cytosol)
   Genes: NZ_CP042582_1_1011603_1009966 or NZ_CP042582_1_1336927_1335323 or NZ_CP042582_1_1374191_1375942 or NZ_CP042582_1_2147610_2146015 or NZ_CP042582_1_2844001_2845590

15. pyruvate:2-oxobutanoate acetaldehydetransferase (decarboxylating) (rxn08043_c0), EC 2.2.1.6, 4.1.3.18
   H+ + Pyruvate + 2-Oxobutyrate => CO2 + 2-Aceto-2-hydroxybutanoate  (cytosol)
   Genes: NZ_CP042582_1_1011603_1009966 or NZ_CP042582_1_1336927_1335323 or NZ_CP042582_1_1374191_1375942 or NZ_CP042582_1_2147610_2146015 or NZ_CP042582_1_2844001_2845590

16. ketol-acid reductoisomerase (2-Acetolactate) (rxn08764_c0), EC 1.1.1.86, 1.1.1.89
   H+ + NADPH + 2-Aceto-2-hydroxybutanoate <=> NADP + 2,3-Dihydroxy-3-methylvalerate  (cytosol)
   Genes: NZ_CP042582_1_1376632_1377648

17. (R)-2,3-Dihydroxy-3-methylpentanoate hydro-lyase (rxn03437_c0), EC 4.2.1.9
   2,3-Dihydroxy-3-methylvalerate => H2O + 3MOP  (cytosol)
   Genes: NZ_CP042582_1_2320222_2321865 or NZ_CP042582_1_3165393_3163669 or NZ_CP042582_1_4397111_4395276

18. dihydroxy-acid dehydratase (2,3-dihydroxy-3-methylpentanoate) (rxn09889_c0), EC 4.2.1.9
   2,3-Dihydroxy-3-methylvalerate => H2O + (R)-2-Oxo-3-methylpentanoate  (cytosol)
   Genes: NZ_CP042582_1_2320222_2321865 or NZ_CP042582_1_3165393_3163669 or NZ_CP042582_1_4397111_4395276

19. pyruvate:pyruvate acetaldehydetransferase (decarboxylating) (rxn15021_c0), EC 2.2.1.6, 4.1.3.18
   H+ + 2 Pyruvate => CO2 + (2S)-2-hydroxy-2-methyl-3-oxobutanoate  (cytosol)
   Genes: NZ_CP042582_1_1011603_1009966 or NZ_CP042582_1_1336927_1335323 or NZ_CP042582_1_1374191_1375942 or NZ_CP042582_1_2147610_2146015 or NZ_CP042582_1_2844001_2845590

Genes: NZ_CP042582_1_1011603_1009966, NZ_CP042582_1_1336927_1335323, NZ_CP042582_1_1374191_1375942, NZ_CP042582_1_2147610_2146015, NZ_CP042582_1_2844001_2845590, NZ_CP042582_1_2492774_2493724, NZ_CP042582_1_4419773_4417914, NZ_CP042582_1_5735151_5733220, NZ_CP042582_1_1066852_1067685, NZ_CP042582_1_2320222_2321865, NZ_CP042582_1_3165393_3163669, NZ_CP042582_1_4397111_4395276, NZ_CP042582_1_1376632_1377648